PlantSEED subsystem: Phylloquinone biosynthesis

Organism: Spirodela polyrhiza. PlantSEED functional roles with their genes and reactions; genes were assigned by protein similarity to curated Arabidopsis enzymes.

Isochorismate synthase (EC 5.4.4.2)
  genes: Spipo8G0033400
  Chorismate <=> Isochorismate
2-succinyl-5-enolpyruvyl-6-hydroxy-3-cyclohexene-1-carboxylic-acid synthase (EC 2.2.1.9)
  genes: Spipo12G0014500, Spipo12G0014400
  2-Oxoglutarate + H+ + Isochorismate <=> CO2 + 2-Succinyl-5-enolpyruvyl-6-hydroxy-3-cyclohexene-1-carboxylate
2-succinyl-6-hydroxy-2,4-cyclohexadiene-1-carboxylate synthase (EC 4.2.99.20)
  genes: Spipo12G0014500, Spipo12G0014400
  2-Succinyl-5-enolpyruvyl-6-hydroxy-3-cyclohexene-1-carboxylate => Pyruvate + SHCHC
O-succinylbenzoate synthase (EC 4.2.1.113)
  genes: Spipo12G0014500, Spipo12G0014400
  SHCHC => H2O + Succinylbenzoate
O-succinylbenzoic acid--CoA ligase (EC 6.2.1.26)
  genes: Spipo13G0043400
  ATP + CoA + Succinylbenzoate <=> ADP + Phosphate + Succinylbenzoyl-CoA
Naphthoate synthase (EC 4.1.3.36)
  genes: Spipo18G0023200
  H+ + Succinylbenzoyl-CoA => H2O + 1,4-Dihydroxy-2-naphthoyl-CoA
1,4-dihydroxy-2-naphthoyl-CoA hydrolase (EC 3.1.2.28), plant type
  genes: Spipo11G0063700, Spipo6G0015200, Spipo0G0024500
  H2O + 1,4-Dihydroxy-2-naphthoyl-CoA => CoA + H+ + 1-4-Dihydroxy-2-naphthoate
1,4-dihydroxy-2-naphthoate polyprenyltransferase (EC 2.5.1.74)
  genes: Spipo15G0016300
  H+ + 1-4-Dihydroxy-2-naphthoate + Phytyl diphosphate => CO2 + PPi + 3-phytyl-1,4-naphtoquinol
2-heptaprenyl-1,4-naphthoquinone methyltransferase MenG of phylloquinone biosynthesis (EC 2.1.1.-)
  genes: Spipo8G0057100
  S-Adenosyl-L-methionine + 3-phytyl-1,4-naphtoquinol <=> S-Adenosyl-homocysteine + H+ + Phytonadiol
Geranylgeranyl diphosphate reductase (EC 1.3.1.83)
  genes: Spipo0G0116900
  NADPH + H+ + Tetrahydrogeranylgeranyl diphosphate => NADP + Phytyl diphosphate
  NADPH + H+ + Dihydrogeranylgeranyl diphosphate => NADP + Tetrahydrogeranylgeranyl diphosphate
  NADPH + H+ + Geranylgeranyl diphosphate => NADP + Dihydrogeranylgeranyl diphosphate
  NADPH + H+ + GG-chl a <=> NADP + dihydroGG-chl a
  NADPH + 2 H+ + tetrahydroGG-chl a <=> NADP + Chlorophyll a
  NADPH + H+ + dihydroGG-chl a <=> NADP + tetrahydroGG-chl a

Class: Cofactors

MetaCyc pathways covered: phylloquinol biosynthesis; phytyl diphosphate biosynthesis